iYali4 (Yarrowia_lipolytica_W29-GEM): Glycolysis / Gluconeogenesis / Fatty acid degradation / Tyrosine metabolism / Biosynthesis of secondary metabolites / Degradation of aromatic compounds
Organism: Yarrowia lipolytica CLIB122
8 reactions and 5 genes.

1. mitochondrial alcohol dehydrogenase
   acetaldehyde + H+ + NADH -> ethanol + NAD  (mitochondrion)
   Genes: YALI0A15147g or YALI0A16379g or YALI0D25630g or YALI0E07766g or YALI0E17787g

2. aldehyde dehydrogenase (2-methylbutanol, NAD)
   2-methylbutanal + H+ + NADH -> 2-methylbutanol + NAD  (mitochondrion)
   Genes: YALI0A15147g or YALI0A16379g or YALI0D25630g or YALI0E07766g or YALI0E17787g

3. aldehyde dehydrogenase (2-phenylethanol, NAD)
   H+ + NADH + phenylacetaldehyde -> 2-phenylethanol + NAD  (mitochondrion)
   Genes: YALI0A15147g or YALI0A16379g or YALI0D25630g or YALI0E07766g or YALI0E17787g

4. aldehyde dehydrogenase (isoamyl alcohol, NAD)
   3-methylbutanal + H+ + NADH -> isoamylol + NAD  (mitochondrion)
   Genes: YALI0A15147g or YALI0A16379g or YALI0D25630g or YALI0E07766g or YALI0E17787g

5. aldehyde dehydrogenase (isobutyl alcohol, NAD)
   H+ + isobutyraldehyde + NADH -> isobutanol + NAD  (mitochondrion)
   Genes: YALI0A15147g or YALI0A16379g or YALI0D25630g or YALI0E07766g or YALI0E17787g

6. aldehyde dehydrogenase (tryptophol, NAD)
   H+ + indol-3-ylacetaldehyde + NADH -> NAD + tryptophol  (mitochondrion)
   Genes: YALI0A15147g or YALI0A16379g or YALI0D25630g or YALI0E07766g or YALI0E17787g

7. alcohol dehydrogenase (ethanol to acetaldehyde)
   ethanol + NAD -> acetaldehyde + H+ + NADH  (cytoplasm)
   Genes: YALI0A15147g or YALI0A16379g or YALI0D25630g or YALI0E07766g or YALI0E17787g

8. alcohol dehydrogenase, (acetaldehyde to ethanol)
   acetaldehyde + H+ + NADH -> ethanol + NAD  (cytoplasm)
   Genes: YALI0A15147g or YALI0A16379g or YALI0D25630g or YALI0E07766g or YALI0E17787g

Genes: YALI0A15147g, YALI0A16379g, YALI0D25630g, YALI0E07766g, YALI0E17787g